MapMan bin: Cytoskeleton organisation > microfilament network > actin polymerisation > Arp2/3 actin polymerization initiation complex > component ArpC3
Species: Miscanthus sinensis
Database: MapMan bin assignment (PLAZA 5.0)
Identifier: 20.2.2.1.5
Parent bin: Cytoskeleton organisation > microfilament network > actin polymerisation > Arp2/3 actin polymerization initiation complex

Genes assigned to this bin (2):
- Misin07G103900
- Misin08G103700
